DNA replication in Pseudotamlana haliotis

Class: Genetic information processing. Proteins placed by automatic annotation (unreviewed entries).

Other members. Genes: F6U93_02975 (A0A6N6MIL8)
